Protein biosynthesis > organelle translation machineries > mitochondrial ribosome > large subunit proteome > mtRPL33 component
Arabidopsis thaliana, MapMan bin assignment (Mercator4 X4, Ensembl Plants 39)

Identifier: 17.6.1.1.27
Parent bin: Protein biosynthesis > organelle translation machineries > mitochondrial ribosome > large subunit proteome

Genes assigned to this bin (2):
- AT3G06320 (Ribosomal protein L33 family protein)
- AT5G18790 (Ribosomal protein L33 family protein)
